Gluconeogenesis in Mycobacterium talmoniae

Class: Carbohydrate biosynthesis. Proteins placed by automatic annotation (unreviewed entries).

Member: phosphoenolpyruvate carboxykinase (GTP) (EC 4.1.1.32). Genes: pckG (BKN37_16050, A0A1S1NC56), pckG (BKN37_03790, A0A1S1NIU1)
  oxaloacetate + GTP = phosphoenolpyruvate + GDP + CO2 [RHEA:10388]
Member: fructose-bisphosphatase (EC 3.1.3.11). Genes: BKN37_20135 (A0A1S1NF88)
  beta-D-fructose 1,6-bisphosphate + H2O = beta-D-fructose 6-phosphate + phosphate [RHEA:11064]
Member: pyruvate, water dikinase (EC 2.7.9.2). Genes: BKN37_01000 (A0A1S1NSK1)
  pyruvate + ATP + H2O = phosphoenolpyruvate + AMP + phosphate + 2 H(+) [RHEA:11364]
Member: glucose-6-phosphate isomerase (EC 5.3.1.9). Genes: pgi (BKN37_19440, A0A1S1NAH3), pgi (BKN37_10710, A0A1S1NKD6)
  alpha-D-glucose 6-phosphate = beta-D-fructose 6-phosphate [RHEA:11816]
Member: triose-phosphate isomerase (EC 5.3.1.1). Genes: tpiA (BKN37_19205, A0A1S1NE09)
  D-glyceraldehyde 3-phosphate = dihydroxyacetone phosphate [RHEA:18585]
Member: pyruvate carboxylase (EC 6.4.1.1). Genes: BKN37_09050 (A0A1S1NG25)
  hydrogencarbonate + pyruvate + ATP = oxaloacetate + ADP + phosphate + H(+) [RHEA:20844]
